Pathway: Inositol phosphate metabolism - Mercurialis annua (annual mercury)
KEGG pathway mean00562
Organism: Mercurialis annua (annual mercury) (Eukaryotes > Plants > Eudicots > Spurge family)
Projected from a reference pathway through KEGG orthologs, so not all of it need apply to this organism.
Only part of this genome's gene assignments is listed here.
Class: Metabolism > Carbohydrate metabolism

Inositol phosphate metabolism, Ins(1,3,4)P3 => phytate (module M00132, complete in this genome):
(1) 1D-myo-Inositol 1,3,4-trisphosphate => 1D-myo-Inositol 1,3,4,6-tetrakisphosphate. ATP + 1D-myo-Inositol 1,3,4-trisphosphate <=> ADP + 1D-myo-Inositol 1,3,4,6-tetrakisphosphate (R03429, EC 2.7.1.159). Catalysed by inositol-1,3,4-trisphosphate 5/6-kinase / inositol-tetrakisphosphate 1-kinase: 126659716, 126673906, 126683977; inositol-1,3,4-trisphosphate 5/6-kinase: 126653804.
(2) 1D-myo-Inositol 1,3,4,6-tetrakisphosphate => 1D-myo-Inositol 1,3,4,5,6-pentakisphosphate. ATP + 1D-myo-Inositol 1,3,4,6-tetrakisphosphate <=> ADP + 1D-myo-Inositol 1,3,4,5,6-pentakisphosphate (R03478, EC 2.7.1.140). Catalysed by inositol-polyphosphate multikinase: 126675517.
(3) 1D-myo-Inositol 1,3,4,5,6-pentakisphosphate => Phytic acid. Phytic acid + ADP <=> 1D-myo-Inositol 1,3,4,5,6-pentakisphosphate + ATP (R05202, EC 2.7.1.158). Catalysed by inositol-pentakisphosphate 2-kinase: 126656826.

Inositol phosphate metabolism, PI=> PIP2 => Ins(1,4,5)P3 => Ins(1,3,4,5)P4 (module M00130, partly present):
(1) 1-Phosphatidyl-D-myo-inositol => 1-Phosphatidyl-1D-myo-inositol 4-phosphate. ATP + 1-Phosphatidyl-D-myo-inositol <=> ADP + 1-Phosphatidyl-1D-myo-inositol 4-phosphate (R03361, EC 2.7.1.67). Catalysed by phosphatidylinositol 4-kinase A: 126680771; phosphatidylinositol 4-kinase B: 126654503.
(2) 1-Phosphatidyl-1D-myo-inositol 4-phosphate => 1-Phosphatidyl-D-myo-inositol 4,5-bisphosphate. ATP + 1-Phosphatidyl-1D-myo-inositol 4-phosphate <=> ADP + 1-Phosphatidyl-D-myo-inositol 4,5-bisphosphate (R03469, EC 2.7.1.68). Catalysed by 1-phosphatidylinositol-4-phosphate 5-kinase: 126655356, 126656435, 126660515, 126676669, 126679241, 126682386, 126683282, 126688173.
(3) 1-Phosphatidyl-D-myo-inositol 4,5-bisphosphate => D-myo-Inositol 1,4,5-trisphosphate. 1-Phosphatidyl-D-myo-inositol 4,5-bisphosphate + H2O <=> D-myo-Inositol 1,4,5-trisphosphate + 1,2-Diacyl-sn-glycerol (R03435, EC 3.1.4.11). Catalysed by phosphatidylinositol phospholipase C, delta: 126661434, 126661435, 126661436, 126664568, 126685874, 126686831.
(4) D-myo-Inositol 1,4,5-trisphosphate => 1D-myo-Inositol 1,3,4,5-tetrakisphosphate. Reaction R03433.

Further reactions:
1D-myo-Inositol 1,3,4,5-tetrakisphosphate => 1D-myo-Inositol 1,3,4-trisphosphate. 1D-myo-Inositol 1,3,4,5-tetrakisphosphate + H2O <=> 1D-myo-Inositol 1,3,4-trisphosphate + Orthophosphate (R03430, EC 3.1.3.56). Catalysed by type I inositol polyphosphate 5-phosphatase IP5P1/2: 126680738.
1D-myo-Inositol 1,3,4-trisphosphate => D-myo-Inositol 3,4-bisphosphate. 1D-myo-Inositol 1,3,4-trisphosphate + H2O <=> D-myo-Inositol 3,4-bisphosphate + Orthophosphate (R03427, EC 3.1.3.57). Catalysed by 3'(2'), 5'-bisphosphate nucleotidase / inositol polyphosphate 1-phosphatase: 126655488.
1D-myo-Inositol 3-phosphate => myo-Inositol. 1D-myo-Inositol 3-phosphate + H2O <=> myo-Inositol + Orthophosphate (R01187, EC 3.1.3.25). Catalysed by myo-inositol-1(or 4)-monophosphatase: 126681038; inositol-phosphate phosphatase / L-galactose 1-phosphate phosphatase: 126664668; inositol-phosphate phosphatase / L-galactose 1-phosphate phosphatase / histidinol-phosphatase: 126683119.
1-Phosphatidyl-D-myo-inositol => Inositol 1-phosphate. 1-Phosphatidyl-D-myo-inositol + H2O <=> Inositol 1-phosphate + 1,2-Diacyl-sn-glycerol (R03332, EC 3.1.4.11, 3.1.4.3). Catalysed by phospholipase C: 126654093, 126671544, 126671750, 126687365; phosphatidylinositol phospholipase C, delta: 126661434, 126661435, 126661436, 126664568, 126685874, 126686831.
Inositol 1-phosphate => myo-Inositol. Inositol 1-phosphate + H2O <=> myo-Inositol + Orthophosphate (R01185, EC 3.1.3.25). Catalysed by myo-inositol-1(or 4)-monophosphatase: 126681038; inositol-phosphate phosphatase / L-galactose 1-phosphate phosphatase: 126664668; inositol-phosphate phosphatase / L-galactose 1-phosphate phosphatase / histidinol-phosphatase: 126683119.
3-Oxopropanoate => Acetyl-CoA. 3-Oxopropanoate + CoA + NAD+ <=> Acetyl-CoA + CO2 + NADH + H+ (R00705, EC 1.2.1.18, 1.2.1.27). Catalysed by malonate-semialdehyde dehydrogenase (acetylating) / methylmalonate-semialdehyde dehydrogenase: 126655362, 126659882, 126661067.
3-Oxopropanoate => Acetyl-CoA. 3-Oxopropanoate + CoA + NADP+ <=> Acetyl-CoA + CO2 + NADPH + H+ (R00706, EC 1.2.1.18). Catalysed by malonate-semialdehyde dehydrogenase (acetylating) / methylmalonate-semialdehyde dehydrogenase: 126655362, 126659882, 126661067.
Glycerone phosphate => D-Glyceraldehyde 3-phosphate. D-Glyceraldehyde 3-phosphate <=> Glycerone phosphate (R01015, EC 5.3.1.1). Catalysed by triosephosphate isomerase (TIM): 126653506, 126682331.
myo-Inositol => D-Glucuronate. myo-Inositol + Oxygen <=> D-Glucuronate + H2O (R01184, EC 1.13.99.1). Catalysed by inositol oxygenase: 126666746, 126680594.
myo-Inositol => 1-Phosphatidyl-D-myo-inositol. CDP-diacylglycerol + myo-Inositol <=> CMP + 1-Phosphatidyl-D-myo-inositol (R01802, EC 2.7.8.11). Catalysed by CDP-diacylglycerol--inositol 3-phosphatidyltransferase: 126683287.
1-Phosphatidyl-D-myo-inositol => 1-Phosphatidyl-1D-myo-inositol 3-phosphate. ATP + 1-Phosphatidyl-D-myo-inositol <=> ADP + 1-Phosphatidyl-1D-myo-inositol 3-phosphate (R03362, EC 2.7.1.137). Catalysed by phosphatidylinositol 3-kinase: 126655960.
1-Phosphatidyl-1D-myo-inositol 3-phosphate => 1-Phosphatidyl-D-myo-inositol. 1-Phosphatidyl-1D-myo-inositol 3-phosphate + H2O <=> 1-Phosphatidyl-D-myo-inositol + Orthophosphate (R03363, EC 3.1.3.67). Catalysed by phosphatidylinositol-3,4,5-trisphosphate 3-phosphatase and dual-specificity protein phosphatase PTEN: 126655372, 126660684, 126677304.
Phosphatidylinositol-3,4,5-trisphosphate => 1-Phosphatidyl-D-myo-inositol 4,5-bisphosphate. Phosphatidylinositol-3,4,5-trisphosphate + H2O <=> 1-Phosphatidyl-D-myo-inositol 4,5-bisphosphate + Orthophosphate (R04513, EC 3.1.3.67). Catalysed by phosphatidylinositol-3,4,5-trisphosphate 3-phosphatase and dual-specificity protein phosphatase PTEN: 126655372, 126660684, 126677304.
1-Phosphatidyl-1D-myo-inositol 3-phosphate => 1-Phosphatidyl-1D-myo-inositol 3,5-bisphosphate. ATP + 1-Phosphatidyl-1D-myo-inositol 3-phosphate <=> ADP + 1-Phosphatidyl-1D-myo-inositol 3,5-bisphosphate (R05802, EC 2.7.1.150). Catalysed by 1-phosphatidylinositol-3-phosphate 5-kinase: 126682552, 126682662, 126683266.
1-Phosphatidyl-1D-myo-inositol 3,5-bisphosphate => 1-Phosphatidyl-1D-myo-inositol 5-phosphate. 1-Phosphatidyl-1D-myo-inositol 3,5-bisphosphate + H2O <=> 1-Phosphatidyl-1D-myo-inositol 5-phosphate + Orthophosphate (R10928, EC 3.1.3.95). Catalysed by myotubularin-related protein 1/2: 126660393.
1-Phosphatidyl-1D-myo-inositol 3,5-bisphosphate => 1-Phosphatidyl-1D-myo-inositol 3-phosphate. 1-Phosphatidyl-1D-myo-inositol 3,5-bisphosphate + H2O <=> 1-Phosphatidyl-1D-myo-inositol 3-phosphate + Orthophosphate (R12124, EC 3.1.3.-). Catalysed by phosphatidylinositol 3,5-bisphosphate 5-phosphatase: 126667592.
1-Phosphatidyl-1D-myo-inositol 4-phosphate => 1-Phosphatidyl-D-myo-inositol. 1-Phosphatidyl-1D-myo-inositol 4-phosphate + H2O <=> 1-Phosphatidyl-D-myo-inositol + Orthophosphate (R11680, EC 3.1.3.-). Catalysed by phosphatidylinositol 4-phosphatase: 126664564.
myo-Inositol => 1D-myo-Inositol 3-phosphate. ATP + myo-Inositol <=> ADP + 1D-myo-Inositol 3-phosphate (R07279, EC 2.7.1.64). Catalysed by 1D-myo-inositol 3-kinase: 126687123.
D-myo-Inositol 1,4,5-trisphosphate => 1D-myo-Inositol 1,4-bisphosphate. D-myo-Inositol 1,4,5-trisphosphate + H2O <=> 1D-myo-Inositol 1,4-bisphosphate + Orthophosphate (R03394, EC 3.1.3.56). Catalysed by type I inositol polyphosphate 5-phosphatase IP5P1/2: 126680738.
1D-myo-Inositol 1,4-bisphosphate => myo-Inositol 4-phosphate. 1D-myo-Inositol 1,4-bisphosphate + H2O <=> myo-Inositol 4-phosphate + Orthophosphate (R03393, EC 3.1.3.57). Catalysed by 3'(2'), 5'-bisphosphate nucleotidase / inositol polyphosphate 1-phosphatase: 126655488.
myo-Inositol 4-phosphate => myo-Inositol. myo-Inositol 4-phosphate + H2O <=> myo-Inositol + Orthophosphate (R01186, EC 3.1.3.25). Catalysed by myo-inositol-1(or 4)-monophosphatase: 126681038; inositol-phosphate phosphatase / L-galactose 1-phosphate phosphatase: 126664668; inositol-phosphate phosphatase / L-galactose 1-phosphate phosphatase / histidinol-phosphatase: 126683119.
D-myo-Inositol 1,4,5-trisphosphate => 1D-myo-Inositol 1,4,5,6-tetrakisphosphate. ATP + D-myo-Inositol 1,4,5-trisphosphate <=> ADP + 1D-myo-Inositol 1,4,5,6-tetrakisphosphate (R05800, EC 2.7.1.151). Catalysed by inositol-polyphosphate multikinase: 126675517.
1D-myo-Inositol 1,4,5,6-tetrakisphosphate => 1D-myo-Inositol 1,3,4,5,6-pentakisphosphate. ATP + 1D-myo-Inositol 1,4,5,6-tetrakisphosphate <=> ADP + 1D-myo-Inositol 1,3,4,5,6-pentakisphosphate (R05801, EC 2.7.1.151). Catalysed by inositol-polyphosphate multikinase: 126675517.
1D-myo-Inositol 1,3,4,5-tetrakisphosphate => D-myo-Inositol 1,4,5-trisphosphate. 1D-myo-Inositol 1,3,4,5-tetrakisphosphate + H2O <=> D-myo-Inositol 1,4,5-trisphosphate + Orthophosphate (R03434, EC 3.1.3.62). Catalysed by multiple inositol-polyphosphate phosphatase / 2,3-bisphosphoglycerate 3-phosphatase: 126660804.
1D-myo-Inositol 1,3,4-trisphosphate => 1D-myo-Inositol 1,3,4,5-tetrakisphosphate. ATP + 1D-myo-Inositol 1,3,4-trisphosphate <=> ADP + 1D-myo-Inositol 1,3,4,5-tetrakisphosphate (R03428, EC 2.7.1.159). Catalysed by inositol-1,3,4-trisphosphate 5/6-kinase / inositol-tetrakisphosphate 1-kinase: 126659716, 126673906, 126683977; inositol-1,3,4-trisphosphate 5/6-kinase: 126653804.
Phytic acid => 1-Diphosinositol pentakisphosphate. ATP + Phytic acid <=> ADP + 1-Diphosinositol pentakisphosphate (R05799, EC 2.7.4.24). Catalysed by inositol-hexakisphosphate/diphosphoinositol-pentakisphosphate 1-kinase: 126672073.
5-PP-InsP5 => 1D-myo-Inositol 1,5-bis(diphosphate) 2,3,4,6-tetrakisphosphate. ATP + 5-PP-InsP5 <=> ADP + 1D-myo-Inositol 1,5-bis(diphosphate) 2,3,4,6-tetrakisphosphate (R08964, EC 2.7.4.24). Catalysed by inositol-hexakisphosphate/diphosphoinositol-pentakisphosphate 1-kinase: 126672073.
1D-myo-Inositol 3,4,5,6-tetrakisphosphate <=> 1D-myo-Inositol 1,3,4,5,6-pentakisphosphate. ATP + 1D-myo-Inositol 3,4,5,6-tetrakisphosphate <=> ADP + 1D-myo-Inositol 1,3,4,5,6-pentakisphosphate (R03479, EC 2.7.1.134). Catalysed by inositol-1,3,4-trisphosphate 5/6-kinase / inositol-tetrakisphosphate 1-kinase: 126659716, 126673906, 126683977.
D-Glucose 6-phosphate <=> 1D-myo-Inositol 3-phosphate (R07324, EC 5.5.1.4). Catalysed by myo-inositol-1-phosphate synthase: 126655970.

Modules complete in this genome:
Inositol phosphate metabolism, Ins(1,3,4)P3 => phytate (M00132)
UDP-GlcA biosynthesis, myo-inositol => GlcA => UDP-GlcA (M00994)
